Organism: Maridesulfovibrio hydrothermalis AM13 = DSM 14728. Proteins placed by automatic annotation (unreviewed entries).

Sub-pathway: 1-deoxy-D-xylulose 5-phosphate from D-glyceraldehyde 3-phosphate and pyruvate
Step 1 of 1: 1-deoxy-D-xylulose-5-phosphate synthase (EC 2.2.1.7). Genes: dxs (DESAM_20160, L0RA73)
  D-glyceraldehyde 3-phosphate + pyruvate + H(+) = 1-deoxy-D-xylulose 5-phosphate + CO2 [RHEA:12605]

Pathway: 1-deoxy-D-xylulose 5-phosphate biosynthesis (metabolic intermediate biosynthesis) in Maridesulfovibrio hydrothermalis AM13 = DSM 14728.
